EMBL GEMs Gramella flava JLT2011: Methylglyoxal Metabolism
Organism: Gramella flava JLT2011
5 reactions and 7 genes.
The model file names no subsystems; reactions are grouped by the subsystem or pathway that their identifiers have in BiGG, VMH, KEGG or MetaCyc, so a group may be only a fragment of its pathway.

- Dihydroxyacetone phosphate => Methylglyoxal + Phosphate in the cytosol. Methylglyoxal synthase (EC 4.2.3.3), encoded by WP_083645275.1 or WP_083645613.1 (can also be spontaneous).
- H+ + Methylglyoxal + NADPH => Acetol + NADP+ in the cytosol. Aldose reductase (methylglyoxal) (EC 1.1.1.-), encoded by WP_083645658.1.
- H+ + Methylglyoxal + NADPH => L-Lactaldehyde + NADP+ in the cytosol. L-Lactaldehyde:NADP+ 1-oxidoreductase (EC 1.2.1.49), no gene assigned.
- Reduced glutathione + Methylglyoxal => (R)-S-Lactoylglutathione in the cytosol. Lactoylglutathione lyase (EC 4.4.1.5), encoded by WP_083643629.1 or WP_083645163.1.
- H2O + (R)-S-Lactoylglutathione => Reduced glutathione + H+ + D-Lactate in the cytosol. Hydroxyacylglutathione hydrolase (EC 3.1.2.6), encoded by WP_083644107.1 or WP_083645726.1.

Genes: WP_083645658.1, WP_083644107.1, WP_083645726.1, WP_083643629.1, WP_083645163.1, WP_083645275.1, WP_083645613.1